Clusters of the STRING functional association network
Organism: Escherichia coli CFT073

Mixed, incl. Transposition, DNA-mediated, and DDE transposase retroviral integrase sub-family: c0263, c0264, c0392, c0393, c0394, c0395, c0396, c0397, c0398, yagU, c1166, c1167, c1168, c2472, c2473, c3113, c3611, c3612, c3613, c4174, c4498, c4499, c4500, c4502, c4503, insB, c4552, c4553, c4965, c5196, c5197, c5198
Mixed, incl. DDE transposase sub-family, and InsA N-terminal domain: c0392, c0393, c0394, c0395, c0396, c0397, c0398, yagU, c3113, c4174, c4498, c4499, c4500, c4502, c4503, insB, c4965
Transposase, IS1, and Amino acid antiporter: c4498, c4499, c4500, c4502, c4503, insB
Mixed, incl. InsA N-terminal domain, and DDE transposase sub-family: c0394, c0395, c0396, c0397, c0398
Mixed, incl. Transposase IS3/IS911family, and DDE transposase retroviral integrase sub-family: c0263, c0264, c2472, c2473, c3611, c3612, c3613, c4552, c4553, c5196, c5197, c5198
DDE transposase retroviral integrase sub-family, and Transposase IS3/IS911family: c2472, c2473, c3611, c3612, c5196, c5197, c5198
Mostly uncharacterized, incl. Bacterial secretion system, and PAAR motif: c0488, yaiB, ycgW, c1430, c1431, c1432, c1433, ydfR, ychJ, ychK, hnr, c1881, c1882, c1883, c1884, c1885, c1886, c1887, c1888, c1889, c1890, c1891, c1892, c1893, yecA, c2388, yedY, yedZ, c3385, c3386, c3387, c3388, c3389, c3391, c3393, c3394, c3395, c3396, c3397, c3398, c3399, c3400, c3401, c3402, c3403, c3564, c3565, c3566, c3567, c3568, c3766, c3767, mdaB, ygiN, yjiD
Mixed, incl. Bacterial secretion system, and PAAR motif: c1881, c1882, c1883, c1884, c1885, c1886, c1887, c1888, c1889, c1890, c1891, c1892, c1893, c2388, yedY, yedZ, c3385, c3386, c3387, c3388, c3389, c3391, c3393, c3394, c3395, c3396, c3397, c3398, c3399, c3400, c3401, c3402, c3403, c3564, c3565, c3566, c3567, c3568, c3766, c3767, mdaB, ygiN
Mixed, incl. Bacterial secretion system, and PAAR motif: c1881, c1882, c1883, c1884, c1885, c1886, c1887, c1888, c1889, c1890, c1891, c1892, c1893, c3385, c3386, c3387, c3388, c3389, c3391, c3393, c3394, c3395, c3396, c3397, c3398, c3399, c3400, c3401, c3402, c3403, c3766, c3767, mdaB, ygiN
Mixed, incl. Bacterial secretion system, and PAAR motif: c1881, c1882, c1883, c1884, c1885, c1886, c1887, c1888, c1889, c3385, c3386, c3387, c3388, c3389, c3391, c3393, c3394, c3395, c3396, c3397, c3398, c3399, c3400, c3401, c3402, c3403
Mixed, incl. ImpA, N-terminal, and Bacterial secretion system: c3385, c3386, c3387, c3388, c3391, c3393, c3396, c3398, c3399, c3400, c3401, c3402, c3403
Mixed, incl. ImpA, N-terminal, and PAAR motif: c3393, c3396, c3398, c3399, c3400, c3401, c3402, c3403
Mixed, incl. Hcp1-like superfamily, and Bacterial secretion system: c3385, c3386, c3387, c3388, c3391
PAAR motif, and Type VI secretion system, RhsGE-associated Vgr protein: c1882, c1883, c1887, c1888, c1889
ATPase, AAA-type, core, and Ribosomal protein L7/L12, C-terminal/adaptor protein ClpS-like: clpP, clpX, lon, yljA, clpA
Mixed, incl. Oxidoreductase molybdopterin binding domain, and Prokaryotic cytochrome b561: c3564, c3565, c3566, c3567, c3568
Mixed, incl. SEC-C motif, and Response to starvation: c0488, yaiB, ycgW, c1430, c1431, c1432, c1433, ydfR, ychJ, ychK, hnr, yecA, yjiD
Mixed, incl. SEC-C motif, and Response to starvation: yaiB, ycgW, ychJ, ychK, hnr, yecA, yjiD
Mixed, incl. Bacteriophage ES18, Gp24, and Bacteriophage P21 holin S: c1430, c1431, c1432, c1433, ydfR
Mixed, incl. ACP-like superfamily, and Type 1 protein exporter: c1174, c1233, iroE, iroD, iroC, iroB, c1445, c1447, c1448, c1451, c1569, c1571, c1572, c1575, c2420, c2421, c2422, c2423, c2424, c2426, c2427, c2428, c2429, c2430, c2432, c2433, c2434, c2450, c2451, c2452, c2453, c2454, c2455, c2456, c2457, c2458, c2459, c2460, c2461, c2466, c2468, c2469, c2470, c2471, c3523, yhhU
Mixed, incl. ACP-like superfamily, and Thioesterase type II, NRPS/PKS/S-FAS: c1174, c1233, c2420, c2421, c2422, c2423, c2424, c2426, c2427, c2428, c2429, c2430, c2432, c2433, c2434, c2450, c2451, c2452, c2453, c2454, c2455, c2456, c2457, c2458, c2459, c2460, c2461, c2466, c2468, c2469, c2470, c2471, yhhU
Mixed, incl. ACP-like superfamily, and Thioesterase type II, NRPS/PKS/S-FAS: c2420, c2421, c2422, c2423, c2424, c2426, c2427, c2428, c2429, c2430, c2432, c2451, c2452, c2453, c2454, c2455, c2456, c2457, c2458, c2459, c2460, c2461, c2466, c2468, c2469, c2470, c2471, yhhU
ACP-like superfamily, and Thioesterase type II, NRPS/PKS/S-FAS: c2426, c2427, c2428, c2429, c2430, c2432, c2451, c2452, c2453, c2454, c2455, c2456, c2457, c2458, c2459, c2460, c2461, c2466, c2468, c2469, c2470
Condensation domain, and Ketoacyl-synthetase C-terminal extension: c2451, c2452, c2453, c2454, c2455, c2456, c2457, c2458, c2459, c2460, c2461
Mixed, incl. Beta-lactamase activity, and Alpha/beta hydrolase family: c2451, c2452, c2453, c2454, c2455
Phosphopantetheine attachment site, and Acyl transferase domain: c2426, c2427, c2428, c2429, c2430, c2432, c2466, c2468, c2469, c2470
Acyl transferase domain, and Thioesterase: c2427, c2428, c2429, c2430, c2432
Mixed, incl. Methyltransferase domain, and AmpG-like permease/Acetyl-coenzyme A transporter 1: c2420, c2421, c2422, c2423, c2424
Mixed, incl. Peptidase family S49, and Bacteriophage lambda, GpA-like: iroE, iroD, iroC, iroB, c1445, c1447, c1448, c1451, c1569, c1571, c1572, c1575, c3523
Mixed, incl. Peptidase family S49, and Bacteriophage lambda, GpA-like: c1445, c1447, c1448, c1451, c1569, c1571, c1572, c1575
Putative esterase, and Macrolide metabolic process: iroE, iroD, iroC, iroB, c3523
Mixed, incl. Tail assembly protein GT, and Virion assembly: c3161, c3162, c3163, c3164, c3165, c3166, c3167, c3168, c3169, c3170, c3171, c3172, c3173, nohB
Mixed, incl. Peptidase family S49, and Bacteriophage lambda, GpA-like: c3168, c3169, c3170, c3171, c3173
Mixed, incl. DNA packaging protein FI, and Phage minor tail protein U: c3163, c3164, c3165, c3166, c3167
Mixed, incl. Transcriptional attenuation, and Tryptophan/tyrosine permease family: tnaA, tnaB, yidY, yidZ, yieE, yieF, tnaL
Mostly uncharacterized, incl. Host cell cytoplasm, and Fibronectin type III: c0478, ybiP, c1458, c1459, c1460, c1461, c1462, c1463, c1464, c1465, c1466, c1468, c1470, c1471, c1587, c1588, c1589, c1590, c1591, c1593, c1594, c1595, c1630, yneG, ydgC, ydhA, slyA, ydhI, ydhJ, ydhK, c2893, ydeU, c2895, c2896, c2897, c3031, yfgJ, c3154, c3155, c3156, c3158, c3159, c3160, asst, dsbL, dsbI, c4398, upaG, c5199, pgtP, pgtC, pgtB, pgtA, c5215
Mostly uncharacterized, incl. Host cell cytoplasm, and Fibronectin type III: c0478, ybiP, c1458, c1459, c1460, c1461, c1462, c1463, c1464, c1465, c1466, c1468, c1470, c1471, c1587, c1588, c1589, c1590, ydgC, ydhA, c2893, ydeU, c2895, c2896, c2897, c3031, yfgJ, c3154, c3155, c3156, c3158, c3159, c3160, asst, dsbL, dsbI, c4398, upaG, c5199, pgtP, pgtC, pgtB, pgtA, c5215
Mostly uncharacterized, incl. Host cell cytoplasm, and Fibronectin type III: c0478, ybiP, c1458, c1459, c1460, c1461, c1462, c1464, c1465, c1466, c1587, c1588, c1589, c1590, ydgC, ydhA, c3031, yfgJ, c3154, c3155, c3156, c3158, c3159, c3160, asst, dsbL, dsbI, c4398, upaG, c5199, pgtP, pgtC, pgtB, pgtA, c5215
Mixed, incl. Host cell cytoplasm, and Fibronectin type III: c0478, c1458, c1459, c1460, c1461, c1462, c1464, c1465, c1466, c1587, c1588, c1589, c1590, c3031, c3154, c3155, c3156, c3158, c3159, c3160, asst, dsbL, dsbI, c4398, upaG, c5215
Mixed, incl. Fibronectin type III, and JAB domain, prokaryotic: c0478, c1464, c1465, c1466, c1587, c1588, c1589, c1590, c3031, c3154, c3155, c3156, c3158, c3159, c3160, asst, dsbL, dsbI, c4398, upaG, c5215
